One subsystem of EMBL GEMs Bacillus selenitireducens MLS10, a genome-scale metabolic model of Bacillus selenitireducens MLS10: 21 reactions and 30 genes.
The model file names no subsystems; reactions are grouped by the subsystem or pathway that their identifiers have in BiGG, VMH, KEGG or MetaCyc, so a group may be only a fragment of its pathway.

- D-Glycerate 2-phosphate <-> H2O + Phosphoenolpyruvate in the cytosol. Enolase (EC 4.2.1.11), encoded by WP_013172059.1.
- ADP + H+ + Phosphoenolpyruvate -> ATP + Pyruvate in the cytosol. Pyruvate kinase (EC 2.7.1.40), encoded by WP_041582343.1.
- L-Lactate + NAD+ <-> H+ + NADH + Pyruvate in the cytosol. L-lactate dehydrogenase (EC 1.1.1.27), encoded by WP_013173236.1.
- CoA + NAD+ + Pyruvate -> Acetyl-CoA + CO2 + NADH in the cytosol. Pyruvate dehydrogenase (EC 2.3.1.12), encoded by (WP_013172537.1 and WP_013172538.1 and WP_013172539.1) or (WP_013172536.1 and WP_013172537.1 and WP_013172538.1 and WP_013172539.1).
- ATP + H2O + Pyruvate -> AMP + 2 H+ + Phosphoenolpyruvate + Phosphate in the cytosol. Phosphoenolpyruvate synthase (EC 2.7.9.2), encoded by WP_013173548.1.
- NAD+ + Dihydrolipolprotein -> H+ + NADH + Lipoylprotein in the cytosol. Glycine-cleavage complex (EC 1.8.1.4), encoded by WP_013171434.1 or WP_013172539.1.
- D-Glycerate 2-phosphate <-> 3-Phospho-D-glycerate in the cytosol. Phosphoglycerate mutase (EC 5.4.2.12), encoded by WP_013172963.1 or WP_013173668.1.
- D-Fructose 1,6-bisphosphate <-> Dihydroxyacetone phosphate + Glyceraldehyde 3-phosphate in the cytosol. Fructose-bisphosphate aldolase (EC 4.1.2.13), encoded by WP_013174067.1.
- Dihydroxyacetone phosphate <-> Glyceraldehyde 3-phosphate in the cytosol. Triose-phosphate isomerase (EC 5.3.1.1), encoded by WP_013172057.1.
- Glyceraldehyde 3-phosphate + NAD+ + Phosphate <-> 3-Phospho-D-glyceroyl phosphate + H+ + NADH in the cytosol. Glyceraldehyde-3-phosphate dehydrogenase (EC 1.2.1.59), encoded by WP_013172055.1.
- 3-Phospho-D-glyceroyl phosphate + H+ + NADPH -> Glyceraldehyde 3-phosphate + NADP+ + Phosphate in the cytosol. Glyceraldehyde-3-phosphate dehydrogenase (NAD(P)+) (phosphorylating) (EC 1.2.1.59), encoded by WP_013172298.1.
- D-Fructose 1,6-bisphosphate + H2O -> D-Fructose 6-phosphate + Phosphate in the cytosol. Fructose-bisphosphatase (EC 3.1.3.11), encoded by WP_013172106.1 or WP_013173850.1.
- ATP + D-Fructose 6-phosphate -> ADP + D-Fructose 1,6-bisphosphate + H+ in the cytosol. Phosphofructokinase (EC 2.7.1.11), encoded by WP_013172285.1 or WP_013172934.1.
- D-Glucose 6-phosphate <-> D-Fructose 6-phosphate in the cytosol. Glucose-6-phosphate isomerase (EC 5.3.1.9), encoded by WP_013172136.1.
- D-Glucose 6-phosphate + H2O -> D-Glucose + Phosphate in the cytosol. Glucose-6-phosphate phosphatase (EC 3.1.3.9), encoded by WP_013173133.1.
- ATP + D-Glucose -> ADP + D-Glucose 6-phosphate + H+ in the cytosol. Hexokinase (D-glucose:ATP) (EC 2.7.1.2), encoded by WP_013171380.1 or WP_013173232.1.
- Glycogen -> Branching glycogen in the cytosol. 1,4-alpha-glucan branching enzyme (glycogen -> bglycogen) (EC 2.4.1.18), encoded by WP_013172189.1.
- Branching glycogen -> Glycogen in the cytosol. Glycogen debranching enzyme (bglycogen -> glycogen) (EC 2.4.1.18), no gene assigned.
- Glycogen + Phosphate -> D-Glucose 1-phosphate in the cytosol. Glycogen phosphorylase, encoded by WP_013172185.1 or WP_013172189.1.
- ATP + D-Glucose 1-phosphate + H+ -> ADPglucose + Diphosphate in the cytosol. Glucose-1-phosphate adenylyltransferase (EC 2.7.7.27), encoded by WP_013172187.1 or WP_013172188.1 or WP_013173937.1.
- ADPglucose -> ADP + Glycogen + H+ in the cytosol. Glycogen synthase (ADPGlc) (EC 2.4.1.21), encoded by WP_013172186.1 or WP_013173031.1.

Subsystem: Glycolysis / Gluconeogenesis